Pathway: Carbon fixation pathways in prokaryotes - Aurantivibrio plasticivorans 4NK60-0013
KEGG pathway aplv00720
Organism: Aurantivibrio plasticivorans 4NK60-0013 (Prokaryotes > Bacteria > other Gammaproteobacteria > Cellvibrionales)
The steps and any description are KEGG's general ones. This genome's genes are matched to them by orthology.
Only part of this genome's gene assignments is listed here.
Class: Metabolism > Energy metabolism

Carbon fixation is an important pathway for autotrophs living in various environments. Plants and cyanobacteria fix CO2 as organic compounds using solar energy mainly by the reductive pentose phosphate cycle (also called Calvin cycle, Calvin-Benson cycle, or Calvin-Benson-Bassham cycle). There are, at least, five additional carbon fixation pathways known to exist in autotrophic bacteria and archaea, which differ in reducing compounds, energy source, and oxygen sensitivity of enzymes. (i) The reductive citric acid cycle (Arnon-Buchanan cycle) is found in microaerophiles and anaerobes, such as green sulfur bacteria. In one complete turn of this cycle, four molecules of CO2 are fixed by the enzymes that are sensitive to oxygen, resulting in the production of one molecule of oxaloacetate, which is itself an intermediate of the cycle. (ii) The reductive acetyl-CoA pathway (Wood-Ljungdahl pathway) is found in strictly anaerobic bacteria and archaea (Proteobacteria, Planctomycetes, Spirochaetes, and Euryarchaeota), some of which are methane-forming. A bifunctional enzyme, carbon monoxide dehydrogenase/acetyl-CoA synthase, catalyzes the reactions from CO2 to CO and from CO2 to a methyl group, and then to generate acetyl-CoA. (iii) The 3-hydroxypropionate bicycle is found in some green non-sulphur bacteria of the family Chloroflexaceae. In one complete turn of this bicycle, three molecules of bicarbonate are converted into one molecule of pyruvate. In addition, this bicycle provides the secondary benefit of useful intermediates for biosynthesis: acetyl-CoA, glyoxylate, and succinyl-CoA. (iv) The hydroxypropionate-hydroxybutyrate cycle is found in aerobic Crenarchaeota, Acidianus, Metallosphaera, and Sulfolobales. Some of the intermediates and the carboxylation reactions are the same as in the 3-hydroxypropionate bicycle. One complete turn of this cycle generates two molecules of acetyl-CoA, one of which is reutilized in the the cycle and the other is removed for cell material biosynthesis. (v) The dicarboxylate-hydroxybutyrate cycle was named after its intermediates: succinate (a kind of dicarboxylate) and hydroxybutyrate. This cycle has been found only in Ignicoccus hospitals, a strictly anaerobic hyperthermophilic archaea. Recent genome study suggests that this cycle may exist in Desulfurococcales (to which Ignicoccus belongs) and Thermoproteales (a taxon close to the origin of archaea). The first half of the cycle, from acetyl-CoA to succinate-CoA, corresponds to the reductive citric acid cycle and the latter half of the cycle, from succinate-CoA to two molecules of acetyl-CoA, corresponds to the hydroxypropionate-hydroxybutyrate cycle.

## Reactions
* Succinate => Succinyl-CoA. ATP + Succinate + CoA <=> ADP + Orthophosphate + Succinyl-CoA (R00405, EC 6.2.1.5). Catalysed by succinyl-CoA synthetase alpha subunit: sucD (NBRC116180_19980); succinyl-CoA synthetase beta subunit: sucC (NBRC116180_19990).
* Isocitrate => cis-Aconitate. Isocitrate <=> cis-Aconitate + H2O (R01900, EC 4.2.1.3). Catalysed by aconitate hydratase 2 / 2-methylisocitrate dehydratase: acnB (NBRC116180_18120).
* cis-Aconitate => Citrate. Citrate <=> cis-Aconitate + H2O (R01325, EC 4.2.1.3). Catalysed by aconitate hydratase 2 / 2-methylisocitrate dehydratase: acnB.
* Acetate => Acetyl-CoA. ATP + Acetate + CoA <=> AMP + Diphosphate + Acetyl-CoA (R00235, EC 6.2.1.1). Catalysed by acetyl-CoA synthetase: acs (NBRC116180_33120).
